L-arginine biosynthesis in Streptococcus pseudoporcinus LQ 940-04

Class: Amino-acid biosynthesis. Proteins placed by automatic annotation (unreviewed entries).

Other members. Genes: argR (STRPS_1017, G5K7H4), argR (STRPS_0447, G5K8Z9), argR (STRPS_0499, G5K9S8)
